Organism: Capsella rubella. PlantSEED functional roles with their genes and reactions; genes were assigned by protein similarity to curated Arabidopsis enzymes.

ATP-citrate (pro-S-)-lyase, subunit 1 (EC 2.3.3.8)
  genes: Carubv10011514m, Carubv10009231m, Carubv10022108m
  ATP + CoA + Citrate <=> ADP + Phosphate + Acetyl-CoA + Oxaloacetate
ATP-citrate (pro-S-)-lyase, subunit 2 (EC 2.3.3.8)
  genes: Carubv10028626m, Carubv10013256m
  ATP + CoA + Citrate <=> ADP + Phosphate + Acetyl-CoA + Oxaloacetate
Dihydrolipoamide acetyltransferase component of pyruvate dehydrogenase complex (EC 2.3.1.12)
  genes: Carubv10016833m, Carubv10012071m, Carubv10016198m, Carubv10017115m, Carubv10008900m
  NAD + CoA + Pyruvate <=> NADH + CO2 + Acetyl-CoA
Dihydrolipoamide dehydrogenase of pyruvate dehydrogenase complex (EC 1.8.1.4)
  genes: Carubv10016414m, Carubv10004481m
  NAD + CoA + Pyruvate <=> NADH + CO2 + Acetyl-CoA
Pyruvate dehydrogenase E1 component alpha subunit (EC 1.2.4.1)
  genes: Carubv10009149m, Carubv10020439m, Carubv10009201m
  NAD + CoA + Pyruvate <=> NADH + CO2 + Acetyl-CoA
Pyruvate dehydrogenase E1 component beta subunit (EC 1.2.4.1)
  genes: Carubv10026633m, Carubv10023696m, Carubv10009315m
  NAD + CoA + Pyruvate <=> NADH + CO2 + Acetyl-CoA
Acetyl-coenzyme A synthetase (EC 6.2.1.1)
  genes: Carubv10006697m
  ATP + CoA + Acetate <=> PPi + AMP + Acetyl-CoA
L-lactate dehydrogenase (EC 1.1.1.27)
  genes: Carubv10005141m
  NAD + L-Lactate <=> NADH + Pyruvate + H+
Pyruvate decarboxylase (EC 4.1.1.1)
  genes: Carubv10004406m, Carubv10027657m, Carubv10003893m
  Pyruvate + H+ => CO2 + Acetaldehyde
Aldehyde dehydrogenase (EC 1.2.1.3)
  genes: Carubv10016983m, Carubv10008816m, Carubv10008892m, Carubv10004694m, Carubv10011079m, Carubv10004527m
  H2O + NAD + Acetaldehyde => NADH + Acetate + 2 H+
Alcohol dehydrogenase (EC 1.1.1.1)
  genes: Carubv10020694m, Carubv10005116m, Carubv10005127m, Carubv10023512m, Carubv10005093m, Carubv10005123m, Carubv10014030m, Carubv10006419m, Carubv10020473m
  NAD + Ethanol <=> NADH + H+ + Acetaldehyde
Acetolactate synthase large subunit (EC 2.2.1.6)
  genes: Carubv10019401m
  2 Pyruvate + H+ => CO2 + (S)-2-Acetolactate
  Pyruvate + H+ + 2-Oxobutyrate => CO2 + 2-Aceto-2-hydroxybutanoate
Acetolactate synthase small subunit (EC 2.2.1.6)
  genes: Carubv10023086m, Carubv10003921m
  2 Pyruvate + H+ => CO2 + (S)-2-Acetolactate
  Pyruvate + H+ + 2-Oxobutyrate => CO2 + 2-Aceto-2-hydroxybutanoate

PlantSEED subsystem: Acetyl-CoA biosynthesis.
Class: Central Carbon
MetaCyc pathways covered: acetyl-CoA biosynthesis III (from citrate); pyruvate fermentation to lactate; pyruvate fermentation to ethanol II